Reactions with no subsystem in Pelagibaca bermudensis HTCC2601
Subsystem of EMBL GEMs Pelagibaca bermudensis HTCC2601, a genome-scale metabolic model of Pelagibaca bermudensis HTCC2601. It holds 17 reactions and 14 genes.

- Nicotinamide adenine dinucleotide + 1-Propanol ⇌ H+ + Nicotinamide adenine dinucleotide - reduced + Propanal in the cytosol. Alcohol dehydrogenase (propanol) (EC 1.1.1.202), encoded by WP_007791882.1 or WP_007801804.1.
- Arsenate + Reduced thioredoxin → Arsenite + H2O + Oxidized thioredoxin in the cytosol. Arsenate reductase (thioredoxin) (EC 1.20.4.4), encoded by WP_040544536.1.
- (S)-3-Hydroxydodecanoyl-CoA ⇌ H2O + Trans Dodec 2 enoyl CoA in the cytosol. 3 hydroxyacyl CoA dehydratase  3 hydroxydodecanoyl CoA, encoded by WP_007794788.1.
- H+ + Nicotinamide adenine dinucleotide - reduced + 2 Nicotinamide adenine dinucleotide phosphate + Ferredoxin (reduced form 4:2) → Nicotinamide adenine dinucleotide + 2 Nicotinamide adenine dinucleotide phosphate - reduced + Ferredoxin (oxidized form 4:2) in the cytosol. Ferredoxin : nadp reductase, encoded by WP_040544347.1.
- Glutaredoxin (oxidized) + 2 Reduced glutathione → Glutaredoxin (reduced) + Oxidized glutathione in the cytosol. Glutaredoxin reductase (EC 1.8.4.2), encoded by WP_007795742.1.
- 2 Reduced glutathione + S-Sulfo-L-cysteine ⇌ L-Cysteine + Oxidized glutathione + H+ + Sulfite in the cytosol. SCYSSL, no gene assigned.
- 0.000215957 10-Formyltetrahydrofolate + 0.497466 L-Alanine + 0.000215957 S-Adenosyl-L-methionine + 0.286451 L-Arginine + 0.233442 L-Asparagine + 0.233442 L-Aspartate + 52.4155 ATP + 0.00504062 Calcium + 0.00504062 Chloride + 0.000557809 Coenzyme A + 9.68419e-05 Co2+ + 0.129292 CTP + 0.000686609 Cu2+ + 0.0886878 L-Cysteine + 0.0253397 DATP + 0.0261638 DCTP + 0.0261638 DGTP + 0.0253397 DTTP + 0.000215957 Flavin adenine dinucleotide oxidized + 0.00650293 Fe2+ + 0.00756142 Fe3+ + 0.254849 L-Glutamine + 0.254849 L-Glutamate + 0.59329 Glycine + 0.208303 GTP + 47.0666 H2O + 0.0917461 L-Histidine + 0.281354 L-Isoleucine + 0.189029 Potassium + 0.436303 L-Leucine + 0.332324 L-Lysine + 0.148832 L-Methionine + 0.00840103 Magnesium + 0.000215957 5,10-Methylenetetrahydrofolate + 0.000669178 Mn2+ + 9.68419e-05 Menaquinol 8 + 0.00177318 Nicotinamide adenine dinucleotide + 0.000432883 Nicotinamide adenine dinucleotide phosphate + 0.179414 L-Phenylalanine + 0.214074 L-Proline + 0.000215957 Pyridoxal 5'-phosphate + 0.000215957 Riboflavin + 0.208977 L-Serine + 0.004201 Sulfate + 0.000215957 5,6,7,8-Tetrahydrofolate + 0.000215957 Thiamine diphosphate + 0.245675 L-Threonine + 0.0550478 L-Tryptophan + 0.133541 L-Tyrosine + 0.0968419 Undecaprenyl-diphospho-N-acetylmuramoyl-(N-acetylglucosamine)-L-ala-D-glu-meso-2,6-diaminopimeloyl-D-ala-D-ala + 0.139553 UTP + 0.409798 L-Valine + 0.000330231 Zinc → 52.2462 ADP + 52.2462 H+ + 52.242 Phosphate + 0.749462 Diphosphate in the cytosol. Biomass reaction, no gene assigned.
- Acetoacetyl-CoA + H+ + Nicotinamide adenine dinucleotide - reduced ⇌ Nicotinamide adenine dinucleotide + S 3 Hydroxybutyryl CoA in the cytosol. 3 hydroxyacyl CoA dehydrogenase  acetoacetyl CoA, encoded by JF542_RS14075 [WP_007796879_1].
- S 3 Hydroxybutyryl CoA ⇌ Crotonoyl-CoA + H2O in the cytosol. 3 hydroxyacyl CoA dehydratase  3 hydroxybutanoyl CoA, encoded by WP_007794788.1.
- 5-Formamido-1-(5-phospho-D-ribosyl)imidazole-4-carboxamide → H2O + IMP in the cytosol. IMP cyclohydrolase (EC 3.5.4.10), encoded by WP_007792208.1.
- (S)-2-Acetolactate + H+ + Nicotinamide adenine dinucleotide phosphate - reduced → (R)-2,3-Dihydroxy-3-methylbutanoate + Nicotinamide adenine dinucleotide phosphate in the cytosol. Acetohydroxy acid isomeroreductase (EC 1.1.1.86), encoded by ilvC [WP_007798327_1].
- 3-Oxohexanoyl-CoA + Coenzyme A → Acetyl-CoA + Butanoyl-CoA in the cytosol. 3-ketoacyl-CoA thiolase (EC 2.3.1.9), encoded by WP_007797367.1.
- Acetoacetyl-CoA + Acetyl-CoA + H2O → Coenzyme A + H+ + Hydroxymethylglutaryl CoA in the cytosol. Hydroxymethylglutaryl CoA synthase (ir) (EC 2.3.3.10), no gene assigned.
- CTP + 3-Deoxy-D-manno-2-octulosonate → CMP-3-deoxy-D-manno-octulosonate + Diphosphate in the cytosol. KDOCT (EC 2.7.7.38), no gene assigned.
- H+ + Nicotinamide adenine dinucleotide - reduced + O2 → Hydrogen peroxide + Nicotinamide adenine dinucleotide in the cytosol. NADH oxidase (EC 1.6.3.3), encoded by WP_007794855.1 and WP_007794858.1.
- 3-Phospho-D-glyceroyl phosphate + ADP ⇌ 3-Phospho-D-glycerate + ATP in the cytosol. Phosphoglycerate kinase, encoded by WP_007799557.1.
- 3-Phospho-D-glycerate ⇌ D-Glycerate 2-phosphate in the cytosol. Phosphoglycerate mutase (EC 5.4.2.12), encoded by WP_007795374.1.